Glycolysis in Nitrososphaera viennensis EN76

Genome GCF_000698785.1 (Nitrososphaerota); 7 of 18 orthologous groups present.

- RbsK, 6-phosphofructokinase, ribokinase family (COG0524; EC 2.7.1.11): NVIE_RS02720 (WP_075053908.1, 305 aa), NVIE_RS08400 (WP_075054864.1, 300 aa), NVIE_RS11610 (WP_075055398.1, 344 aa)
  beta-D-fructose 6-phosphate + ATP = beta-D-fructose 1,6-bisphosphate + ADP + H(+)
- FbaB, Fructose bisphosphate aldolase, class IA (COG1830; EC 4.1.2.13): NVIE_RS02870 (WP_075053937.1, 260 aa), NVIE_RS04165 (WP_075054160.1, 281 aa)
  beta-D-fructose 1,6-bisphosphate = D-glyceraldehyde 3-phosphate + dihydroxyacetone phosphate
- TpiA, Triosephosphate isomerase (COG0149; EC 5.3.1.1): NVIE_RS07010 (WP_227717520.1, 227 aa)
  D-glyceraldehyde 3-phosphate = dihydroxyacetone phosphate
- GapA, Glyceraldehyde-3-phosphate dehydrogenase (COG0057; EC 1.2.1.12): NVIE_RS02635 (WP_174405458.1, 349 aa)
  D-glyceraldehyde 3-phosphate + phosphate + NAD(+) = (2R)-3-phospho-glyceroyl phosphate + NADH + H(+)
- Pgk, 3-phosphoglycerate kinase (COG0126; EC 2.7.2.3): NVIE_RS01720 (WP_075053740.1, 402 aa)
  (2R)-3-phosphoglycerate + ATP = (2R)-3-phospho-glyceroyl phosphate + ADP
- ApgM, Phosphoglycerate mutase, BPG-independent, archaeal type (COG3635; EC 5.4.2.12): NVIE_RS03360 (WP_075054020.1, 434 aa)
  (2R)-2-phosphoglycerate = (2R)-3-phosphoglycerate
- Eno, Enolase (COG0148; EC 4.2.1.11): NVIE_RS05710 (WP_075054424.1, 417 aa)
  (2R)-2-phosphoglycerate = phosphoenolpyruvate + H2O
Not found in this genome: Glk (COG0837), Hxk (COG5026), Pgi (COG0166), OxdD (COG2140), PfkA (COG0205), Pfk2 (COG4809), Fba (COG0191), Fba1 (COG3588), GpmA (COG0588), GpmI (COG0696), PykF (COG0469)
